# Peptidoglycan biosynthesis - Fervidobacterium riparium
KEGG pathway frr00550
Organism: Fervidobacterium riparium (Prokaryotes > Bacteria > Thermotogota > Fervidobacterium)
Projected from a reference pathway through KEGG orthologs, so not all of it need apply to this organism.
Class: Metabolism > Glycan biosynthesis and metabolism

[Reactions]
- UDP-N-acetyl-alpha-D-glucosamine => UDP-N-acetyl-3-(1-carboxyvinyl)-D-glucosamine. Phosphoenolpyruvate + UDP-N-acetyl-alpha-D-glucosamine <=> UDP-N-acetyl-3-(1-carboxyvinyl)-D-glucosamine + Orthophosphate (R00660, EC 2.5.1.7). Catalysed by UDP-N-acetylglucosamine 1-carboxyvinyltransferase: IB67_10335.
- UDP-N-acetyl-3-(1-carboxyvinyl)-D-glucosamine => UDP-N-acetylmuramate. UDP-N-acetylmuramate + NAD+ <=> UDP-N-acetyl-3-(1-carboxyvinyl)-D-glucosamine + NADH + H+ (R03191, EC 1.3.1.98). Catalysed by UDP-N-acetylmuramate dehydrogenase: IB67_02185.
- UDP-N-acetylmuramate => UDP-N-acetylmuramoyl-L-alanine. ATP + UDP-N-acetylmuramate + L-Alanine <=> ADP + Orthophosphate + UDP-N-acetylmuramoyl-L-alanine (R03193, EC 6.3.2.8). Catalysed by UDP-N-acetylmuramate--alanine ligase: IB67_02605.
- UDP-N-acetylmuramoyl-L-alanine => UDP-N-acetylmuramoyl-L-alanyl-D-glutamate. ATP + UDP-N-acetylmuramoyl-L-alanine + D-Glutamate <=> ADP + Orthophosphate + UDP-N-acetylmuramoyl-L-alanyl-D-glutamate (R02783, EC 6.3.2.9). Catalysed by UDP-N-acetylmuramoylalanine--D-glutamate ligase: IB67_00780.
- UDP-N-acetylmuramoyl-L-alanyl-gamma-D-glutamyl-L-lysine + D-Alanyl-D-alanine => UDPMurNAc(oyl-L-Ala-D-gamma-Glu-L-Lys-D-Ala-D-Ala). ATP + UDP-N-acetylmuramoyl-L-alanyl-gamma-D-glutamyl-L-lysine + D-Alanyl-D-alanine <=> ADP + Orthophosphate + UDPMurNAc(oyl-L-Ala-D-gamma-Glu-L-Lys-D-Ala-D-Ala) (R04573, EC 6.3.2.10). Catalysed by UDP-N-acetylmuramoyl-tripeptide--D-alanyl-D-alanine ligase: IB67_01890.
- UDPMurNAc(oyl-L-Ala-D-gamma-Glu-L-Lys-D-Ala-D-Ala) + di-trans,poly-cis-Undecaprenyl phosphate => MurAc(oyl-L-Ala-D-gamma-Glu-L-Lys-D-Ala-D-Ala)-diphospho-undecaprenol. UDPMurNAc(oyl-L-Ala-D-gamma-Glu-L-Lys-D-Ala-D-Ala) + di-trans,poly-cis-Undecaprenyl phosphate <=> UMP + MurAc(oyl-L-Ala-D-gamma-Glu-L-Lys-D-Ala-D-Ala)-diphospho-undecaprenol (R05629, EC 2.7.8.13). Catalysed by phospho-N-acetylmuramoyl-pentapeptide-transferase: mraY (IB67_01895).
- MurAc(oyl-L-Ala-D-gamma-Glu-L-Lys-D-Ala-D-Ala)-diphospho-undecaprenol => Undecaprenyl-diphospho-N-acetylmuramoyl-(N-acetylglucosamine)-L-alanyl-gamma-D-glutamyl-L-lysyl-D-alanyl-D-alanine. MurAc(oyl-L-Ala-D-gamma-Glu-L-Lys-D-Ala-D-Ala)-diphospho-undecaprenol + UDP-N-acetyl-alpha-D-glucosamine <=> Undecaprenyl-diphospho-N-acetylmuramoyl-(N-acetylglucosamine)-L-alanyl-gamma-D-glutamyl-L-lysyl-D-alanyl-D-alanine + UDP (R05662, EC 2.4.1.227). Catalysed by UDP-N-acetylglucosamine--N-acetylmuramyl-(pentapeptide) pyrophosphoryl-undecaprenol N-acetylglucosamine transferase: IB67_02610.
- UDP-N-acetylmuramoyl-L-alanyl-D-glutamate => UDP-N-acetylmuramoyl-L-alanyl-gamma-D-glutamyl-meso-2,6-diaminopimelate. ATP + UDP-N-acetylmuramoyl-L-alanyl-D-glutamate + meso-2,6-Diaminoheptanedioate <=> ADP + Orthophosphate + UDP-N-acetylmuramoyl-L-alanyl-gamma-D-glutamyl-meso-2,6-diaminopimelate (R02788, EC 6.3.2.13). Catalysed by UDP-N-acetylmuramoyl-L-alanyl-D-glutamate--2,6-diaminopimelate ligase: IB67_01885.
- UDP-N-acetylmuramoyl-L-alanyl-gamma-D-glutamyl-meso-2,6-diaminopimelate + D-Alanyl-D-alanine => UDP-N-acetylmuramoyl-L-alanyl-D-glutamyl-6-carboxy-L-lysyl-D-alanyl-D-alanine. ATP + UDP-N-acetylmuramoyl-L-alanyl-gamma-D-glutamyl-meso-2,6-diaminopimelate + D-Alanyl-D-alanine <=> ADP + Orthophosphate + UDP-N-acetylmuramoyl-L-alanyl-D-glutamyl-6-carboxy-L-lysyl-D-alanyl-D-alanine (R04617, EC 6.3.2.10). Catalysed by UDP-N-acetylmuramoyl-tripeptide--D-alanyl-D-alanine ligase: IB67_01890.
- UDP-N-acetylmuramoyl-L-alanyl-D-glutamyl-6-carboxy-L-lysyl-D-alanyl-D-alanine + di-trans,poly-cis-Undecaprenyl phosphate => Undecaprenyl-diphospho-N-acetylmuramoyl-L-alanyl-D-glutamyl-meso-2,6-diaminopimeloyl-D-alanyl-D-alanine. UDP-N-acetylmuramoyl-L-alanyl-D-glutamyl-6-carboxy-L-lysyl-D-alanyl-D-alanine + di-trans,poly-cis-Undecaprenyl phosphate <=> UMP + Undecaprenyl-diphospho-N-acetylmuramoyl-L-alanyl-D-glutamyl-meso-2,6-diaminopimeloyl-D-alanyl-D-alanine (R05630, EC 2.7.8.13). Catalysed by phospho-N-acetylmuramoyl-pentapeptide-transferase: mraY.
- Undecaprenyl-diphospho-N-acetylmuramoyl-L-alanyl-D-glutamyl-meso-2,6-diaminopimeloyl-D-alanyl-D-alanine => Undecaprenyl-diphospho-N-acetylmuramoyl-(N-acetylglucosamine)-L-alanyl-D-glutamyl-meso-2,6-diaminopimeloyl-D-alanyl-D-alanine. Undecaprenyl-diphospho-N-acetylmuramoyl-L-alanyl-D-glutamyl-meso-2,6-diaminopimeloyl-D-alanyl-D-alanine + UDP-N-acetyl-alpha-D-glucosamine <=> Undecaprenyl-diphospho-N-acetylmuramoyl-(N-acetylglucosamine)-L-alanyl-D-glutamyl-meso-2,6-diaminopimeloyl-D-alanyl-D-alanine + UDP (R05032, EC 2.4.1.227). Catalysed by UDP-N-acetylglucosamine--N-acetylmuramyl-(pentapeptide) pyrophosphoryl-undecaprenol N-acetylglucosamine transferase: IB67_02610.
- UDP-N-acetyl-3-(1-carboxyvinyl)-D-glucosamine => UDP-N-acetylmuramate. UDP-N-acetylmuramate + NADP+ <=> UDP-N-acetyl-3-(1-carboxyvinyl)-D-glucosamine + NADPH + H+ (R03192, EC 1.3.1.98). Catalysed by UDP-N-acetylmuramate dehydrogenase: IB67_02185.
- D-Alanine <=> D-Alanyl-D-alanine. ATP + 2 D-Alanine <=> ADP + Orthophosphate + D-Alanyl-D-alanine (R01150, EC 6.3.2.4). Catalysed by D-alanine-D-alanine ligase: IB67_01070, IB67_01545.
- trans,trans-Farnesyl diphosphate => di-trans,poly-cis-Undecaprenyl diphosphate. trans,trans-Farnesyl diphosphate + 8 Isopentenyl diphosphate <=> di-trans,poly-cis-Undecaprenyl diphosphate + 8 Diphosphate (R06447, EC 2.5.1.31). Catalysed by undecaprenyl diphosphate synthase: IB67_10365.
- di-trans,poly-cis-Undecaprenyl diphosphate => di-trans,poly-cis-Undecaprenyl phosphate. di-trans,poly-cis-Undecaprenyl diphosphate + H2O <=> di-trans,poly-cis-Undecaprenyl phosphate + Orthophosphate (R05627, EC 3.6.1.27). Catalysed by undecaprenyl-diphosphatase: IB67_04085.
